Pentose phosphate pathway in Porphyromonas gulae

Class: Carbohydrate degradation. Proteins placed by automatic annotation (unreviewed entries).

Sub-pathway: D-glyceraldehyde 3-phosphate and beta-D-fructose 6-phosphate from D-ribose 5-phosphate and D-xylulose 5-phosphate (non-oxidative stage)
Step 2 of 3: transaldolase (EC 2.2.1.2). Genes: tal (HR15_08080, A0A099WX20)
  D-sedoheptulose 7-phosphate + D-glyceraldehyde 3-phosphate = D-erythrose 4-phosphate + beta-D-fructose 6-phosphate [RHEA:17053]
